A KEGG organism pathway
Organism: Bartonella grahamii (Prokaryotes > Bacteria > Alphaproteobacteria > Bartonella)
The steps and any description are KEGG's general ones. This genome's genes are matched to them by orthology.

## Reactions
  Malonyl-CoA + Acyl-carrier protein => Malonyl-[acyl-carrier protein]. Malonyl-CoA + Acyl-carrier protein <=> CoA + Malonyl-[acyl-carrier protein] (R01626, EC 2.3.1.39). Catalysed by [acyl-carrier-protein] S-malonyltransferase: fabD (Bgr_06170).
  Apo-[acyl-carrier protein] => Acyl-carrier protein. CoA + Apo-[acyl-carrier protein] <=> Adenosine 3',5'-bisphosphate + Acyl-carrier protein (R01625, EC 2.7.8.7). Catalysed by holo-[acyl-carrier protein] synthase: acpS (Bgr_05900).

## Other genes on the map
  acpP1 (Bgr_06190): acyl carrier protein [K02078]

Name of this pathway: Mycolic acid biosynthesis - Bartonella grahamii
KEGG pathway bgr00074
Class: Metabolism > Lipid metabolism
